RNA degradation - Sphingobacteriaceae bacterium GW460-11-11-14-LB5
KEGG pathway sbx03018
Organism: Sphingobacteriaceae bacterium GW460-11-11-14-LB5 (Prokaryotes > Bacteria > Bacteroidota > unclassified Sphingobacteriaceae)
Projected from a reference pathway through KEGG orthologs, so not all of it need apply to this organism.
Class: Genetic Information Processing > Folding, sorting and degradation

The correct processing, quality control and turnover of cellular RNA molecules are critical to many aspects in the expression of genetic information. In eukaryotes, two major pathways of mRNA decay exist and both pathways are initiated by poly(A) shortening of the mRNA. In the 5' to 3' pathway, this is followed by decapping which then permits the 5' to 3' exonucleolytic degradation of transcripts. In the 3' to 5' pathway, the exosome, a large multisubunit complex, plays a key role. The exosome exists in archaeal cells, too. In bacteria, endoribonuclease E, a key enzyme involved in RNA decay and processing, organizes a protein complex called degradosome. RNase E or R interacts with the phosphate-dependent exoribonuclease polynucleotide phosphorylase, DEAD-box helicases, and additional factors in the RNA-degrading complex.

## Genes
  CA265_15425: phosphopyruvate hydratase [K01689; EC 4.2.1.11]
  CA265_08985: polyribonucleotide nucleotidyltransferase [K00962; EC 2.7.7.8]
  CA265_03395: DEAD/DEAH box helicase [K11927; EC 5.6.2.7]
  CA265_09590: RNA helicase [K11927; EC 5.6.2.7]
  CA265_16115: DEAD/DEAH box helicase [K11927; EC 5.6.2.7]
  CA265_21770: ATP-dependent RNA helicase [K11927; EC 5.6.2.7]
  CA265_10535: ribonuclease R [K12573; EC 3.1.13.1]
  CA265_15600: ATP-dependent RNA helicase [K05592; EC 5.6.2.7]
  CA265_07790: recombinase RecQ [K03654; EC 5.6.2.4]
  CA265_08905: DNA helicase RecQ [K03654; EC 5.6.2.4]
  CA265_04435: transcription termination factor Rho [K03628]
  CA265_02770: ribonuclease Y [K18682; EC 3.1.-.-]
  CA265_02195: 6-phosphofructokinase [K00850; EC 2.7.1.11]
  CA265_20980: 6-phosphofructokinase [K00850; EC 2.7.1.11]
  CA265_16745: molecular chaperone DnaK [K04043]
  CA265_03365: molecular chaperone DnaK [K04043]
  CA265_21810: molecular chaperone GroEL [K04077; EC 5.6.1.7]
  CA265_11120: polyphosphate kinase 1 [K00937; EC 2.7.4.1]
  CA265_09835: polyphosphate kinase 1 [K00937; EC 2.7.4.1]
  CA265_02970: tRNA nucleotidyltransferase [K00970; EC 2.7.7.19]
